L-methionine biosynthesis via de novo pathway in Leekyejoonella antrihumi

Class: Amino-acid biosynthesis. Proteins placed by automatic annotation (unreviewed entries).

Sub-pathway: L-homocysteine from O-succinyl-L-homoserine
Step 1 of 1. Genes: metZ (FGL98_10220, A0A563E269)
  O-succinyl-L-homoserine + hydrogen sulfide = L-homocysteine + succinate [RHEA:27826]

Sub-pathway: L-homoserine from L-aspartate
Step 1 of 3: aspartate kinase (EC 2.7.2.4). Genes: FGL98_19210 (A0A563DVJ2)
  L-aspartate + ATP = 4-phospho-L-aspartate + ADP [RHEA:23776]
Step 2 of 3: aspartate-semialdehyde dehydrogenase (EC 1.2.1.11). Genes: asd (FGL98_19205, A0A563DVF4)
  L-aspartate 4-semialdehyde + phosphate + NADP(+) = 4-phospho-L-aspartate + NADPH + H(+) [RHEA:24284]
Step 3 of 3: homoserine dehydrogenase (EC 1.1.1.3). Genes: FGL98_09745 (A0A563E1S1)
  L-homoserine + NAD(+) = L-aspartate 4-semialdehyde + NADH + H(+) [RHEA:15757]
  L-homoserine + NADP(+) = L-aspartate 4-semialdehyde + NADPH + H(+) [RHEA:15761]

Sub-pathway: L-methionine from L-homocysteine (MetE route)
Step 1 of 1: 5-methyltetrahydropteroyltriglutamate--homocysteine S-methyltransferase (EC 2.1.1.14). Genes: metE (FGL98_02660, A0A563E6L0)
  5-methyltetrahydropteroyltri-L-glutamate + L-homocysteine = tetrahydropteroyltri-L-glutamate + L-methionine [RHEA:21196]

Sub-pathway: L-methionine from L-homocysteine (MetH route)
Step 1 of 1: methionine synthase (EC 2.1.1.13). Genes: metH (FGL98_21990, A0A563DTG0)
  (6S)-5-methyl-5,6,7,8-tetrahydrofolate + L-homocysteine = (6S)-5,6,7,8-tetrahydrofolate + L-methionine [RHEA:11172]

Sub-pathway: O-acetyl-L-homoserine from L-homoserine
Step 1 of 1: homoserine O-acetyltransferase (EC 2.3.1.31). Genes: metXA (FGL98_14830, A0A563DYJ1)
  L-homoserine + acetyl-CoA = O-acetyl-L-homoserine + CoA [RHEA:13701]
